Iron-sulfur cluster biosynthesis in Pigmentiphaga kullae

Class: Cofactor biosynthesis. Proteins placed by automatic annotation (unreviewed entries).

Member: cysteine desulfurase (EC 2.8.1.7). Genes: iscS (EV675_4675, A0A4Q7N7K5), iscS (EV675_3806, A0A4Q7NET7)
  (sulfur carrier)-H + L-cysteine = (sulfur carrier)-SH + L-alanine [RHEA:43892]
